2-deoxy-D-ribose 1-phosphate degradation in Brevibacterium jeotgali

Class: Carbohydrate degradation. Proteins placed by automatic annotation (unreviewed entries).

Sub-pathway: D-glyceraldehyde 3-phosphate and acetaldehyde from 2-deoxy-alpha-D-ribose 1-phosphate
Step 2 of 2: deoxyribose-phosphate aldolase (EC 4.1.2.4). Genes: deoC (BJEO58_01822, A0A2H1L5N9)
  2-deoxy-D-ribose 5-phosphate = D-glyceraldehyde 3-phosphate + acetaldehyde [RHEA:12821]
